Organism: Aeriscardovia aeriphila. Proteins placed by automatic annotation (unreviewed entries).

Sub-pathway: 7,8-dihydroneopterin triphosphate from GTP
Step 1 of 1: GTP cyclohydrolase I (EC 3.5.4.16). Genes: folE (AEAE_0858, A0A261FB31)
  GTP + H2O = 7,8-dihydroneopterin 3'-triphosphate + formate + H(+) [RHEA:17473]

Pathway: 7,8-dihydroneopterin triphosphate biosynthesis (cofactor biosynthesis) in Aeriscardovia aeriphila.
